# Alanine, aspartate and glutamate metabolism - Paraprevotella clara
KEGG pathway pclr00250
Organism: Paraprevotella clara (Prokaryotes > Bacteria > Bacteroidota > Paraprevotella)
The steps and any description are KEGG's general ones. This genome's genes are matched to them by orthology.
Class: Metabolism > Amino acid metabolism

[Reactions]
* L-Glutamate <=> Ammonia + 2-Oxoglutarate. L-Glutamate + NADP+ + H2O <=> 2-Oxoglutarate + Ammonia + NADPH + H+ (R00248, EC 1.4.1.13, 1.4.1.4). Catalysed by glutamate dehydrogenase (NADP+): PC1C4_26000, gdhB (PC1C4_26040); glutamate synthase (NADPH) large chain: PC1C4_13440; glutamate synthase (NADPH) small chain: PC1C4_13430, PC1C4_27430.
* L-Glutamine + 2-Oxoglutarate => L-Glutamate. 2 L-Glutamate + NADP+ <=> L-Glutamine + 2-Oxoglutarate + NADPH + H+ (R00114, EC 1.4.1.13). Catalysed by glutamate synthase (NADPH) large chain: PC1C4_13440; glutamate synthase (NADPH) small chain: PC1C4_13430, PC1C4_27430.
* L-Glutamate => L-Glutamine. ATP + L-Glutamate + Ammonia <=> ADP + Orthophosphate + L-Glutamine (R00253, EC 6.3.1.2). Catalysed by glutamine synthetase: PC1C4_12940, PC1C4_24500.
* L-Glutamine => Ammonia + L-Glutamate. L-Glutamine + H2O <=> L-Glutamate + Ammonia (R00256, EC 6.3.5.5). Catalysed by carbamoyl-phosphate synthase large subunit: PC1C4_25090, PC1C4_25750; carbamoyl-phosphate synthase small subunit: carA (PC1C4_25100).
* L-Glutamine => Carbamoyl phosphate. 2 ATP + L-Glutamine + HCO3- + H2O <=> 2 ADP + Orthophosphate + L-Glutamate + Carbamoyl phosphate (R00575, EC 6.3.5.5). Catalysed by carbamoyl-phosphate synthase large subunit: PC1C4_25090, PC1C4_25750; carbamoyl-phosphate synthase small subunit: carA.
* 2-Oxoglutaramate => 2-Oxoglutarate. 2-Oxoglutaramate + H2O <=> 2-Oxoglutarate + Ammonia (R00269, EC 3.5.1.3). Catalysed by omega-amidase: yafV (PC1C4_25310).
* L-Glutamine => D-Glucosamine 6-phosphate. L-Glutamine + D-Fructose 6-phosphate <=> L-Glutamate + D-Glucosamine 6-phosphate (R00768, EC 2.6.1.16). Catalysed by glutamine---fructose-6-phosphate transaminase (isomerizing): glmS (PC1C4_12150).
* L-Glutamine => 5-Phosphoribosylamine. 5-Phosphoribosylamine + Diphosphate + L-Glutamate <=> L-Glutamine + 5-Phospho-alpha-D-ribose 1-diphosphate + H2O (R01072, EC 2.4.2.14). Catalysed by amidophosphoribosyltransferase: PC1C4_25110, PC1C4_28240.
* 2-Oxosuccinamate => Oxaloacetate. 2-Oxosuccinamate + H2O <=> Oxaloacetate + Ammonia (R00348, EC 3.5.1.3). Catalysed by omega-amidase: yafV.
* L-Aspartate <=> Oxaloacetate. L-Aspartate + 2-Oxoglutarate <=> Oxaloacetate + L-Glutamate (R00355, EC 2.6.1.1). Catalysed by aspartate aminotransferase: PC1C4_09680, PC1C4_19360.
* L-Aspartate => Oxaloacetate. L-Aspartate + H2O + Oxygen <=> Oxaloacetate + Ammonia + Hydrogen peroxide (R00357, EC 1.4.3.16). Catalysed by L-aspartate oxidase: PC1C4_06930.
* L-Aspartate => L-Asparagine. ATP + L-Aspartate + Ammonia <=> AMP + Diphosphate + L-Asparagine (R00483, EC 6.3.1.1). Catalysed by aspartate--ammonia ligase: asnA (PC1C4_30220).
* L-Asparagine => L-Aspartate. L-Asparagine + H2O <=> L-Aspartate + Ammonia (R00485, EC 3.5.1.1). Catalysed by L-asparaginase: PC1C4_17040.
* L-Aspartate <=> L-Asparagine. ATP + L-Aspartate + L-Glutamine + H2O <=> AMP + Diphosphate + L-Asparagine + L-Glutamate (R00578, EC 6.3.5.4). Catalysed by asparagine synthase (glutamine-hydrolysing): asnB (PC1C4_13420).
* L-Aspartate => N6-(1,2-Dicarboxyethyl)-AMP. GTP + IMP + L-Aspartate <=> GDP + Orthophosphate + N6-(1,2-Dicarboxyethyl)-AMP (R01135, EC 6.3.4.4). Catalysed by adenylosuccinate synthase: purA (PC1C4_01840).
* N6-(1,2-Dicarboxyethyl)-AMP => Fumarate. N6-(1,2-Dicarboxyethyl)-AMP <=> Fumarate + AMP (R01083, EC 4.3.2.2). Catalysed by adenylosuccinate lyase: PC1C4_00710.
* L-Aspartate => N-Carbamoyl-L-aspartate. Carbamoyl phosphate + L-Aspartate <=> Orthophosphate + N-Carbamoyl-L-aspartate (R01397, EC 2.1.3.2). Catalysed by aspartate carbamoyltransferase catalytic subunit: pyrB (PC1C4_21780); aspartate carbamoyltransferase regulatory subunit: pyrI (PC1C4_21770).
* L-Aspartate => N-(L-Arginino)succinate. ATP + L-Citrulline + L-Aspartate <=> AMP + Diphosphate + N-(L-Arginino)succinate (R01954, EC 6.3.4.5). Catalysed by argininosuccinate synthase: PC1C4_12280.
* N-(L-Arginino)succinate => Fumarate. N-(L-Arginino)succinate <=> Fumarate + L-Arginine (R01086, EC 4.3.2.1). Catalysed by argininosuccinate lyase: argH (PC1C4_03780).

[Compounds on the reference map, across all species]
Ammonia; Pyruvate; L-Glutamate; 2-Oxoglutarate; Oxaloacetate; L-Alanine; Succinate; L-Aspartate; L-Glutamine; Fumarate; L-Asparagine; Citrate; Carbamoyl phosphate; Succinate semialdehyde; 4-Aminobutanoate; D-Glucosamine 6-phosphate; D-Aspartate; N-Carbamoyl-L-aspartate; 2-Oxoglutaramate; N-Acetyl-L-aspartate; 2-Oxosuccinamate; 5-Phosphoribosylamine; N-(L-Arginino)succinate; N6-(1,2-Dicarboxyethyl)-AMP; (S)-1-Pyrroline-5-carboxylate; N-Acetylaspartylglutamate; beta-Citryl-L-glutamate; N-Acetylaspartylglutamylglutamate

[Related pathways]
* Glycolysis / Gluconeogenesis; Citrate cycle (TCA cycle); Arginine biosynthesis; Purine metabolism; Pyrimidine metabolism; Glycine, serine and threonine metabolism; Monobactam biosynthesis; Lysine biosynthesis; Arginine and proline metabolism; Histidine metabolism; beta-Alanine metabolism; Cyanoamino acid metabolism; D-Amino acid metabolism; Glutathione metabolism; Amino sugar and nucleotide sugar metabolism; Pyruvate metabolism; Glyoxylate and dicarboxylate metabolism; Butanoate metabolism; C5-Branched dibasic acid metabolism; Nicotinate and nicotinamide metabolism; Pantothenate and CoA biosynthesis; Porphyrin metabolism; Nitrogen metabolism
